L-glutamate degradation I

Organism: Solanum lycopersicum
Source: TomatoCyc table of 20230103 (computationally predicted pathway/genome database)

Identifier: GLUTAMATE-DEG1-PWY
Synonyms: GDH shunt
Pathway class: L-glutamate Degradation
Evidence in the reference record: computational

Summary (from the reference record of this pathway):
Plants have evolved to capture available carbon and nitrogen and to maintain the balance of the two to meet different needs of cells for carbon and nitrogen compounds. The ammonia assimilation cycle, involving glutamine synthetase and glutamate synthase, and the glutamate dehydrogenase shunt (GDH shunt) play important roles in the maintenance of carbon and nitrogen balance. The former stores extra nitrogen in the form of glutamate, the latter returns carbons in the amino acid back to carbon metabolism. Under severe carbon shortage conditions, glutamate is converted to 2-oxoglutarate via the GDH shunt. 2-oxoglutarate then enters the TCA cycle and carbon metabolism. Plants lacking the capability of operating the GDH shunt, such as the glutamate dehydrogenase null mutants, have inhibited growth, especially under stress when carbon metabolism is in intense demand[PMID 8643469]. The GDH shunt is also thought to provide a means in maintaining the internal glutamate concentration which was shown remarkably constant in Arabidopsis leaves. The only enzyme involved in the GDH shunt, glutamate dehydrogenase, is NADH-dependent and is located in the mitochondria.

Steps:
1. L-glutamate + H2O + NAD+ => 2-oxoglutarate + ammonium + NADH + H+ (EC 1.4.1.2; GLUTAMATE-DEHYDROGENASE-RXN)
   enzyme: NAD-dependent glutamate dehydrogenase, encoded by Solyc10g078550.4, Solyc06g033860.2, Solyc05g052100.3, Solyc03g094010.3
   enzyme: glutamate dehydrogenase, encoded by GDH1

Genes (4): gdh1, Solyc06g033860, Solyc05g052100, Solyc03g094010
